Organism: Pleurocapsa PCC 7327, genome GCF_000317025.1 (Cyanobacteriota); 11 of 11 orthologous groups of one pathway present.

- MurA, UDP-N-acetylglucosamine enolpyruvyl transferase (COG0766; EC 2.5.1.7): PLE7327_RS09650 (WP_015143655.1, 484 aa)
  phosphoenolpyruvate + UDP-N-acetyl-alpha-D-glucosamine = UDP-N-acetyl-3-O-(1-carboxyvinyl)-alpha-D-glucosamine + phosphate
- MurB, UDP-N-acetylmuramate dehydrogenase (COG0812; 1.3.1.98): PLE7327_RS21225 (WP_015145819.1, 309 aa)
  UDP-N-acetyl-alpha-D-muramate + NADP(+) = UDP-N-acetyl-3-O-(1-carboxyvinyl)-alpha-D-glucosamine + NADPH + H(+)
- MurC, UDP-N-acetylmuramate-alanine ligase (COG0773; EC 6.3.2.8): PLE7327_RS21220 (WP_015145818.1, 503 aa)
  UDP-N-acetyl-alpha-D-muramate + L-alanine + ATP = UDP-N-acetyl-alpha-D-muramoyl-L-alanine + ADP + phosphate + H(+)
- MurD, UDP-N-acetylmuramoylalanine-D-glutamate ligase (COG0771; EC 6.3.2.9): PLE7327_RS19060 (WP_015145408.1, 455 aa)
  UDP-N-acetyl-alpha-D-muramoyl-L-alanine + D-glutamate + ATP = UDP-N-acetyl-alpha-D-muramoyl-L-alanyl-D-glutamate + ADP + phosphate + H(+)
- MurE, UDP-N-acetylmuramyl tripeptide synthase (COG0769; EC 6.3.2.13): PLE7327_RS09775 (WP_015143676.1, 497 aa), PLE7327_RS10390 (WP_015143788.1, 875 aa), PLE7327_RS19625 (WP_041393634.1, 447 aa)
  UDP-N-acetyl-alpha-D-muramoyl-L-alanyl-D-glutamate + meso-2,6-diaminopimelate + ATP = UDP-N-acetyl-alpha-D-muramoyl-L-alanyl-gamma-D-glutamyl-meso-2,6-diaminopimelate + ADP + phosphate + H(+)
- MurF, UDP-N-acetylmuramyl pentapeptide synthase (COG0770; EC 6.3.2.10): PLE7327_RS20185 (WP_015145626.1, 452 aa)
  UDP-N-acetyl-alpha-D-muramoyl-L-alanyl-gamma-D-glutamyl-L-lysine + D-alanyl-D-alanine + ATP = UDP-N-acetyl-alpha-D-muramoyl-L-alanyl-gamma-D-glutamyl-L-lysyl-D-alanyl-D-alanine + ADP + phosphate + H(+)
- Rfe, UDP-N-acetylmuramyl pentapeptide phosphotransferase/UDP-N-acetylglucosamine-1-phosphate transferase (COG0472; EC 2.7.8.13): PLE7327_RS01790 (WP_254658072.1, 329 aa), PLE7327_RS12540 (WP_254657970.1, 370 aa)
  UDP-N-acetyl-alpha-D-muramoyl-L-alanyl-gamma-D-glutamyl-L-lysyl-D-alanyl-D-alanine + di-trans,octa-cis-undecaprenyl phosphate = Mur2Ac(oyl-L-Ala-gamma-D-Glu-L-Lys-D-Ala-D-Ala)-di-trans,octa-cis-undecaprenyl diphosphate + UMP
- MurG, UDP-N-acetylglucosamine:LPS N-acetylglucosamine transferase (COG0707; EC 2.4.1.227): PLE7327_RS01205 (WP_015142031.1, 400 aa), PLE7327_RS01220 (WP_015142034.1, 383 aa), PLE7327_RS04775 (WP_071880593.1, 356 aa), PLE7327_RS06210 (WP_015143007.1, 150 aa)
  Mur2Ac(oyl-L-Ala-gamma-D-Glu-L-Lys-D-Ala-D-Ala)-di-trans,octa-cis-undecaprenyl diphosphate + UDP-N-acetyl-alpha-D-glucosamine = beta-D-GlcNAc-(1->4)-Mur2Ac(oyl-L-Ala-gamma-D-Glu-L-Lys-D-Ala-D-Ala)-di-trans,octa-cis-undecaprenyl diphosphate + UDP + H(+)
- MurI, Glutamate racemase (COG0796; EC 5.1.1.3): PLE7327_RS13680 (WP_254657979.1, 301 aa)
  L-glutamate = D-glutamate
- DdlA, D-alanine-D-alanine ligase (COG1181; EC 6.3.2.4): PLE7327_RS10390 (WP_015143788.1, 875 aa), PLE7327_RS20165 (WP_015145622.1, 366 aa)
  2 D-alanine + ATP = D-alanyl-D-alanine + ADP + phosphate + H(+)
- Alr, Alanine racemase (COG0787; EC 5.1.1.1): PLE7327_RS01845 (WP_015142158.1, 405 aa)
  L-alanine = D-alanine

Pathway or system: Mureine biosynthesis.
